Organism: Eucalyptus grandis
Source: MapMan bin assignment (MapMan 3, Phytozome 201)

Genes assigned to this bin (2):
- EUGRSUZ_B03361
- EUGRSUZ_G03387

MapMan bin: major CHO metabolism > synthesis > starch > transporter
Identifier: 2.1.2.5
Parent bin: major CHO metabolism > synthesis > starch
